Clusters of the STRING functional association network
Organism: Mycobacteroides chelonae

Bacterial microcompartment, and Glycerophosphodiester phosphodiesterase activity: ugpQ, AKC37694.1, AKC39304.1, AKC39305.1, AKC40194.1, AKC40195.1
Mixed, incl. Potassium ion transmembrane transport, and Polysaccharide deacetylase: AKC41116.1, AKC41117.1, ybeZ_2, AKC38172.1, AKC41161.1, AKC38985.1, AKC39370.1, AKC39478.1, AKC39479.1, AKC39480.1, trkA_2, trkA_3, AKC39483.1, AKC39484.1, AKC41513.1, AKC41521.1, AKC39796.1, AKC40874.1, AKC41731.1
Mixed, incl. Polysaccharide deacetylase, and Dolichyl-phosphate-mannose-protein mannosyltransferase: AKC41116.1, AKC41117.1, ybeZ_2, AKC38172.1, AKC41161.1, AKC38985.1, AKC39370.1, AKC41513.1, AKC41521.1, AKC39796.1
Dolichyl-phosphate-mannose-protein mannosyltransferase, and GtrA-like protein: AKC41116.1, AKC41117.1, AKC38985.1, AKC39370.1, AKC41513.1
Potassium transport, and Sodium: AKC39478.1, AKC39479.1, AKC39480.1, trkA_2, trkA_3
Mixed, incl. Glycerolipid metabolism, and Hydrolase activity, hydrolyzing O-glycosyl compounds: AKC37401.1, AKC37402.1, AKC37403.1, AKC37404.1, AKC41024.1, AKC41043.1, AKC37595.1, AKC37636.1, AKC37678.1, isdG, AKC37683.1, AKC41062.1, AKC37771.1, AKC41164.1, AKC38287.1, AKC41193.1, AKC38310.1, AKC41194.1, AKC38539.1, AKC38645.1, AKC38678.1, AKC38742.1, AKC41285.1, AKC41286.1, AKC39005.1, AKC39070.1, AKC39128.1, AKC41381.1, AKC39260.1, AKC39460.1, AKC39470.1, AKC39618.1, AKC39655.1, AKC39782.1, AKC39789.1, AKC39801.1, AKC41531.1, AKC39837.1, AKC39868.1, AKC39961.1, AKC39962.1, AKC40087.1, AKC40088.1, AKC40316.1, AKC40320.1, AKC41638.1, AKC41661.1, AKC40550.1, AKC40551.1, AKC40704.1, AKC40705.1, AKC41695.1, AKC40706.1, AKC41705.1, AKC40892.1, AKC40929.1, AKC40931.1, AKC40932.1, AKC41744.1, AKC40970.1
Mostly uncharacterized, incl. Hydrolase activity, hydrolyzing O-glycosyl compounds, and Cellular response to heat: AKC37404.1, AKC41024.1, AKC41043.1, AKC37595.1, AKC37678.1, isdG, AKC37771.1, AKC41164.1, AKC38287.1, AKC41193.1, AKC38310.1, AKC41194.1, AKC38539.1, AKC38645.1, AKC38678.1, AKC41285.1, AKC41286.1, AKC39005.1, AKC39070.1, AKC39128.1, AKC41381.1, AKC39260.1, AKC39460.1, AKC39470.1, AKC39618.1, AKC39655.1, AKC39789.1, AKC39801.1, AKC41531.1, AKC39837.1, AKC39868.1, AKC39962.1, AKC40320.1, AKC41638.1, AKC41661.1, AKC40550.1, AKC40551.1, AKC40704.1, AKC40705.1, AKC41695.1, AKC40706.1, AKC40892.1, AKC40929.1, AKC41744.1, AKC40970.1
Mostly uncharacterized, incl. Cellular response to heat, and Capsule organization: AKC37404.1, AKC37595.1, AKC37771.1, AKC41164.1, AKC41193.1, AKC38310.1, AKC41194.1, AKC38645.1, AKC39070.1, AKC41381.1, AKC39260.1, AKC39460.1, AKC39470.1, AKC39618.1, AKC39789.1, AKC39801.1, AKC41531.1, AKC39837.1, AKC39868.1, AKC39962.1, AKC40320.1, AKC41638.1, AKC40704.1, AKC40705.1, AKC41695.1, AKC40706.1, AKC41744.1, AKC40970.1
Mixed, incl. Cellular response to heat, and Capsule organization: AKC37404.1, AKC37595.1, AKC41164.1, AKC41193.1, AKC38310.1, AKC41194.1, AKC38645.1, AKC41381.1, AKC39260.1, AKC39470.1, AKC39618.1, AKC39789.1, AKC39837.1, AKC40320.1, AKC41638.1, AKC40704.1, AKC40705.1, AKC41695.1, AKC40706.1, AKC41744.1
Mixed, incl. Cellular response to heat, and Membrane assembly: AKC37404.1, AKC37595.1, AKC41164.1, AKC41193.1, AKC38310.1, AKC41194.1, AKC38645.1, AKC41381.1, AKC39260.1, AKC39618.1, AKC39789.1, AKC39837.1, AKC41638.1, AKC40705.1, AKC41744.1
Mixed, incl. Cellular response to heat, and Membrane assembly: AKC37404.1, AKC37595.1, AKC41193.1, AKC38310.1, AKC41194.1, AKC38645.1, AKC39260.1, AKC39789.1, AKC41638.1, AKC40705.1
Mixed, incl. Membrane assembly, and This enzyme belongs to the family of hydrolases, specifically those acting on carboxylic ester bonds. The systematic name of this enzyme class is cutin hydrolase. Aerial plant organs are protected by a cuticle composed of an insoluble polymeric ...: AKC37404.1, AKC37595.1, AKC39260.1, AKC39789.1, AKC40705.1
Mixed, incl. Domain of unknown function (DUF4185), and Bacterial extracellular solute-binding protein: AKC37771.1, AKC39070.1, AKC39460.1, AKC39801.1, AKC41531.1, AKC39868.1, AKC39962.1, AKC40970.1
Mixed, incl. Glycosyl hydrolases family 16, and Glucan catabolic process: AKC41024.1, AKC41043.1, AKC38287.1, AKC38539.1, AKC38678.1, AKC39005.1, AKC39128.1, AKC39655.1, AKC40892.1, AKC40929.1
Mixed, incl. Glycosyl hydrolases family 16, and Domain of unknown function (DUF4185): AKC41024.1, AKC41043.1, AKC38287.1, AKC38678.1, AKC39128.1
Diacylglycerol O-acyltransferase activity, and Putative esterase: AKC37401.1, AKC37402.1, AKC37403.1, AKC37636.1, AKC38742.1, AKC39782.1, AKC39961.1, AKC40087.1, AKC40088.1, AKC40316.1, AKC41705.1
Response to nitric oxide: AKC37636.1, AKC38742.1, AKC39961.1, AKC40316.1, AKC41705.1
Siderophore biosynthetic process, and Amino acid activation for nonribosomal peptide biosynthetic process: AKC38950.1, AKC38952.1, AKC38953.1, AKC41317.1, AKC38954.1, AKC40858.1, AKC41723.1
Capsule organization, and EmbC C-terminal domain: glf, glfT2, AKC37399.1, AKC37400.1, AKC41021.1, AKC37411.1, AKC37412.1, AKC37414.1, AKC37415.1, sdh_2, AKC37417.1, AKC37418.1, AKC37423.1, glfT1, tagH, AKC37426.1, AKC37427.1, AKC37428.1, acpP
Capsule organization, and EmbC C-terminal domain: glf, glfT2, AKC37399.1, AKC37400.1, AKC41021.1, AKC37411.1, AKC37412.1, AKC37414.1, AKC37415.1, sdh_2, AKC37417.1, AKC37418.1, acpP
Capsule organization: AKC37414.1, AKC37415.1, sdh_2, AKC37417.1, AKC37418.1
Capsule organization: glf, glfT2, AKC37399.1, AKC37400.1, AKC41021.1
Mixed, incl. Proteasome binding, and Regulation of growth rate: AKC37423.1, glfT1, tagH, AKC37426.1, AKC37427.1
Mostly uncharacterized, incl. Modulation by symbiont of host immune response, and Protein of unknown function (DUF2505): AKC37289.1, AKC37364.1, AKC37391.1, AKC37462.1, AKC41064.1, AKC38059.1, AKC38142.1, AKC38143.1, AKC38144.1, AKC41160.1, AKC38179.1, AKC38351.1, AKC41203.1, AKC41242.1, AKC38791.1, AKC41289.1, AKC38801.1, AKC38802.1, AKC38904.1, AKC38925.1, AKC39004.1, AKC39360.1, AKC41442.1, AKC41445.1, AKC39506.1, AKC39507.1, AKC39509.1, AKC39526.1, AKC39535.1, AKC39539.1, AKC39540.1, AKC41459.1, AKC41478.1, AKC39708.1, AKC39712.1, AKC39735.1, AKC39743.1, AKC39744.1, AKC39771.1, AKC39772.1, AKC39773.1, AKC39788.1, AKC39938.1, AKC39945.1, AKC39949.1, AKC39950.1, AKC40060.1, AKC41574.1, AKC40122.1, AKC40399.1, AKC40400.1, AKC40489.1, AKC40972.1, AKC40973.1
Mostly uncharacterized, incl. Modulation by symbiont of host immune response, and Bacterial PH domain: AKC37289.1, AKC37364.1, AKC37462.1, AKC41064.1, AKC38059.1, AKC38142.1, AKC38143.1, AKC38144.1, AKC41160.1, AKC38179.1, AKC38351.1, AKC41203.1, AKC38791.1, AKC41289.1, AKC38801.1, AKC38802.1, AKC38904.1, AKC38925.1, AKC39004.1, AKC41442.1, AKC41445.1, AKC39509.1, AKC39526.1, AKC39535.1, AKC39539.1, AKC39540.1, AKC41459.1, AKC39708.1, AKC39735.1, AKC39743.1, AKC39744.1, AKC39771.1, AKC39772.1, AKC39773.1, AKC39788.1, AKC39938.1, AKC39945.1, AKC39949.1, AKC39950.1, AKC40060.1, AKC41574.1, AKC40122.1, AKC40489.1, AKC40972.1, AKC40973.1
Mostly uncharacterized, incl. Modulation by symbiont of host immune response, and Bacterial PH domain: AKC37289.1, AKC37364.1, AKC37462.1, AKC41064.1, AKC38059.1, AKC38179.1, AKC38351.1, AKC41203.1, AKC38791.1, AKC41289.1, AKC38801.1, AKC38802.1, AKC38904.1, AKC38925.1, AKC39004.1, AKC41442.1, AKC41445.1, AKC39509.1, AKC39526.1, AKC39535.1, AKC39539.1, AKC39540.1, AKC41459.1, AKC39708.1, AKC39735.1, AKC39743.1, AKC39744.1, AKC39771.1, AKC39772.1, AKC39773.1, AKC39788.1, AKC39938.1, AKC39945.1, AKC39949.1, AKC39950.1, AKC40060.1, AKC41574.1, AKC40122.1, AKC40489.1
Mixed, incl. Modulation by symbiont of host immune response, and Bacterial PH domain: AKC37289.1, AKC37364.1, AKC41064.1, AKC38059.1, AKC38179.1, AKC38351.1, AKC41203.1, AKC38801.1, AKC38802.1, AKC38904.1, AKC38925.1, AKC39004.1, AKC41445.1, AKC39509.1, AKC39526.1, AKC39539.1, AKC39540.1, AKC41459.1, AKC39708.1, AKC39735.1, AKC39743.1, AKC39744.1, AKC39938.1, AKC39945.1, AKC39949.1, AKC39950.1, AKC40060.1, AKC40122.1, AKC40489.1
Mostly uncharacterized, incl. Bacterial PH domain, and Induction by symbiont of host immune response: AKC37289.1, AKC37364.1, AKC41064.1, AKC38059.1, AKC38179.1, AKC38351.1, AKC41203.1, AKC38801.1, AKC38802.1, AKC38904.1, AKC38925.1, AKC39004.1, AKC41445.1, AKC39509.1, AKC39526.1, AKC39708.1, AKC39735.1, AKC39743.1, AKC39744.1, AKC39938.1, AKC39945.1, AKC40060.1, AKC40122.1, AKC40489.1
Mostly uncharacterized, incl. Induction by symbiont of host immune response, and Membrane assembly: AKC41064.1, AKC38059.1, AKC38179.1, AKC41203.1, AKC38801.1, AKC38802.1, AKC38904.1, AKC39004.1, AKC41445.1, AKC39509.1, AKC39526.1, AKC39708.1, AKC39735.1, AKC39938.1, AKC39945.1, AKC40060.1, AKC40122.1, AKC40489.1
Mixed, incl. Induction by symbiont of host immune response, and Membrane assembly: AKC38059.1, AKC38179.1, AKC41445.1, AKC39526.1, AKC39708.1, AKC39735.1, AKC39938.1, AKC39945.1, AKC40060.1, AKC40122.1, AKC40489.1
Mixed, incl. Membrane assembly, and Homoserine kinase activity: AKC38059.1, AKC38179.1, AKC39526.1, AKC39938.1, AKC39945.1, AKC40122.1
Mixed, incl. Organelle envelope, and Alpha-glucan metabolic process: AKC38791.1, AKC41442.1, AKC39771.1, AKC39772.1, AKC39773.1, AKC39788.1, AKC41574.1
Mixed, incl. Protein of unknown function (DUF2505), and Negative regulation of growth: AKC37391.1, AKC41242.1, AKC39360.1, AKC41478.1, AKC40399.1, AKC40400.1
Mixed, incl. Heparin binding, and Polyphosphate metabolic process: AKC40408.1, AKC40409.1, AKC40410.1, sinR_2, AKC40412.1, AKC40413.1, AKC40414.1
Mixed, incl. Listeria monocytogenes entry into host cells, and Bacterial periplasmic substrate-binding proteins: AKC40525.1, AKC41658.1, AKC40526.1, AKC40527.1, AKC41659.1
Cytochrome P450, and Secondary bile acid biosynthesis: AKC41185.1, AKC38759.1, AKC41324.1, AKC41426.1, AKC39836.1, AKC39898.1, AKC40315.1, AKC41612.1, AKC40692.1, AKC40693.1, AKC41722.1, AKC40859.1
Cytochrome P450, and Capsule organization: AKC41426.1, AKC39836.1, AKC39898.1, AKC40692.1, AKC40693.1, AKC40859.1
Mixed, incl. Methyltransferase complex, and Regulation of membrane potential: AKC40714.1, AKC41698.1, AKC40715.1, AKC40716.1, AKC40717.1, AKC40718.1
Mixed, incl. IrrE N-terminal-like domain, and Carboxymuconolactone decarboxylase family: AKC39028.1, AKC39029.1, AKC39030.1, AKC40439.1, AKC40440.1
Mostly uncharacterized, incl. Family of unknown function (DUF5313), and Domain of unknown function (DUF1707): AKC37356.1, AKC37566.1, AKC37567.1, AKC37568.1, AKC37569.1, AKC37570.1, AKC37600.1, AKC37841.1, AKC37902.1, AKC37903.1, AKC37904.1, AKC37905.1, AKC37906.1, AKC37907.1, AKC37908.1, AKC37909.1, AKC41114.1, AKC38007.1, AKC38008.1, AKC41142.1, AKC38135.1, AKC38384.1, AKC38385.1, AKC41386.1, AKC39214.1, AKC41387.1, AKC39231.1, AKC39881.1, AKC39882.1, AKC39883.1, AKC40952.1, AKC40953.1
